Beta-alanine biosynthesis in Prunella fulvescens

Class: Amino-acid biosynthesis. Proteins placed by automatic annotation (unreviewed entries).

Member: dihydropyrimidine dehydrogenase (NADP(+)) (EC 1.3.1.2). Genes: Dpyd (PRUFUL_R04023, A0A7L2ZID5)
  5,6-dihydrothymine + NADP(+) = thymine + NADPH + H(+) [RHEA:58284]
  5,6-dihydrouracil + NADP(+) = uracil + NADPH + H(+) [RHEA:18093]
